# Protein biosynthesis > ribosome biogenesis

Organism: Eucalyptus grandis
Source: MapMan bin assignment (PLAZA 5.0)

Protein biosynthesis > ribosome biogenesis > rRNA biosynthesis (31):
- LOC104421172 (uncharacterized LOC104421172)
- LOC104454244 (putative ribosomal large subunit pseudouridine synthase SVR1, chloroplastic)
- LOC104426176 (nucleolar protein 56)
- LOC104443390 (rRNA-processing protein FCF1 homolog)
- LOC104448419 (ribosome biogenesis protein BRX1 homolog 1)
- LOC104444150 (pumilio homolog 24)
- LOC104431133 (18S rRNA (guanine-N(7))-methyltransferase RID2)
- Eucgr.L02823
- LOC104453149 (putative ribosome biogenesis protein slx9-like)
- LOC104418728 (polynucleotide 5'-hydroxyl-kinase NOL9)
- LOC104421464 (uncharacterized LOC104421464)
- LOC104426298 (uncharacterized LOC104426298)
- Eucgr.H03226
- LOC104433974 (H/ACA ribonucleoprotein complex non-core subunit NAF1)
- LOC104437330 (U3 small nucleolar RNA-associated protein 25)
- LOC104437333 (uncharacterized LOC104437333)
- LOC104414616 (ribosomal RNA small subunit methyltransferase)
- LOC104438520 (NHP2-like protein 1)
- LOC104436675 (NHP2-like protein 1)
- LOC104433665 (H/ACA ribonucleoprotein complex subunit 3-like protein)
- LOC104443793 (RNA-binding protein NOB1)
- LOC104422892 (pumilio homolog 23)
- Eucgr.E03348
- LOC104415490 (probable nucleolar protein 5-2)
- LOC104442055 (ribosomal RNA small subunit methyltransferase, chloroplastic)
- LOC104454002 (nucleolin 2)
- LOC104426585 (DEAD-box ATP-dependent RNA helicase 57)
- LOC104424439 (rRNA 2'-O-methyltransferase fibrillarin 2)
- LOC104425718 (uncharacterized LOC104425718)
- LOC104426719 (ribosomal RNA small subunit methyltransferase)
- LOC104432930 (ankyrin repeat and SAM domain-containing protein 6)

Protein biosynthesis > ribosome biogenesis > large ribosomal subunit (LSU) (160):
Eucgr.C02263, Eucgr.C03690, Eucgr.C03923, Eucgr.D00304, Eucgr.E01228, Eucgr.E01232, Eucgr.E02080, Eucgr.G00095, Eucgr.G01604, Eucgr.G02299, Eucgr.H00134, Eucgr.H02102, Eucgr.H04568, Eucgr.H04647, Eucgr.I00371, Eucgr.J02686, Eucgr.J02836, Eucgr.K00006, Eucgr.K00455, Eucgr.K01460, Eucgr.L01138, Eucgr.L01140, Eucgr.L01912, Eucgr.L02379, Eucgr.L03160,
Eucgr.L03240, Eucgr.L03521, LOC104414337, LOC104414435, LOC104414478, LOC104415157, LOC104415605, LOC104415617, LOC104415686, LOC104415736, LOC104415757, LOC104415942, LOC104416583, LOC104417183, LOC104418444, LOC104418445, LOC104418859, LOC104419121, LOC104419226, LOC104419420, LOC104419669, LOC104419881, LOC104419948, LOC104420002, LOC104420969,
LOC104421022, LOC104421117, LOC104421287, LOC104421302, LOC104421360, LOC104421404, LOC104421613, LOC104421849, LOC104422750, LOC104422858, LOC104422905, LOC104423040, LOC104423103, LOC104423264, LOC104424251, LOC104424365, LOC104424428, LOC104424551, LOC104425627, LOC104426077, LOC104426169, LOC104426232, LOC104426368, LOC104426531, LOC104426558,
LOC104426765, LOC104426787, LOC104426881, LOC104426989, LOC104428052, LOC104428576, LOC104428813, LOC104428816, LOC104430105, LOC104430189, LOC104430606, LOC104432279, LOC104433204, LOC104433384, LOC104433505, LOC104433623, LOC104433631, LOC104433746, LOC104433747, LOC104433806, LOC104433926, LOC104433976, LOC104434013, LOC104434057, LOC104435631,
LOC104436520, LOC104436615, LOC104437298, LOC104437320, LOC104437358, LOC104438243, LOC104438377, LOC104438427, LOC104440890, LOC104441286, LOC104441290, LOC104441403, LOC104441930, LOC104442187, LOC104442341, LOC104443294, LOC104443602, LOC104443735, LOC104444227, LOC104444486, LOC104444550, LOC104444793, LOC104444796, LOC104444802, LOC104444852,
LOC104444962, LOC104445142, LOC104446219, LOC104448679, LOC104449109, LOC104449318, LOC104449590, LOC104449821, LOC104449874, LOC104449945, LOC104450142, LOC104450666, LOC104450684, LOC104450838, LOC104451437, LOC104452151, LOC104452586, LOC104453952, LOC104454007, LOC104454063, LOC104454114, LOC104454195, LOC104454264, LOC104454381, LOC104454620,
LOC104454677, LOC104455825, LOC104456030, LOC104456092, LOC104456192, LOC104456499, LOC104456543, LOC104456732, LOC104456785, LOC108954486

Protein biosynthesis > ribosome biogenesis > small ribosomal subunit (SSU) (104):
- LOC104447543 (40S ribosomal protein S14-3)
- LOC104456506 (40S ribosomal protein S8)
- LOC104453305 (40S ribosomal protein S25-2)
- LOC104447981 (40S ribosomal protein S6-2)
- LOC104418848 (40S ribosomal protein S25-2)
- LOC104448162 (40S ribosomal protein S8)
- LOC104445119 (40S ribosomal protein S2-4)
- LOC104414304 (40S ribosomal protein S4-3)
- LOC104426254 (U3 small nucleolar ribonucleoprotein protein MPP10)
- LOC104445114 (40S ribosomal protein S2-4)
- LOC104421702 (40S ribosomal protein S7)
- LOC104441419 (U3 small nucleolar RNA-associated protein 6 homolog)
- LOC104432715 (40S ribosomal protein S12)
- Eucgr.G01618
- LOC104415905 (uncharacterized LOC104415905)
- LOC104426000 (40S ribosomal protein S19-3)
- LOC104426527 (40S ribosomal protein S23)
- LOC104423901 (40S ribosomal protein S3a)
- LOC104426364 (40S ribosomal protein S4-3)
- LOC104442246 (40S ribosomal protein S13)
- LOC104422052 (U3 small nucleolar ribonucleoprotein protein IMP3)
- Eucgr.G01621
- LOC104419506 (40S ribosomal protein SA)
- LOC104426596 (40S ribosomal protein S20-2)
- LOC104443844 (40S ribosomal protein S10-1)
- LOC104446407 (40S ribosomal protein S5)
- Eucgr.F02264
- LOC104443388 (40S ribosomal protein S28-1)
- LOC104421120 (DEAD-box ATP-dependent RNA helicase 36)
- LOC104423706 (40S ribosomal protein S15)
- Eucgr.G03300
- LOC104415466 (40S ribosomal protein S24-1)
- LOC104454095 (40S ribosomal protein S25-2)
- LOC104440715 (U3 snoRNP-associated protein-like EMB2271)
- LOC104419418 (40S ribosomal protein S19-3)
- Eucgr.K00076
- Eucgr.L02999
- LOC104419742 (nucleolar protein 6)
- LOC104418718 (40S ribosomal protein S16)
- LOC104421749 (probable U3 small nucleolar RNA-associated protein 7)
- Eucgr.E03299
- LOC104414764 (40S ribosomal protein S3a)
- LOC104445503 (40S ribosomal protein S27-2)
- LOC104454557 (U3 small nucleolar ribonucleoprotein protein IMP4)
- LOC104415581 (40S ribosomal protein S21-2)
- LOC104456154 (serine/threonine-protein kinase rio2)
- LOC104420707 (uncharacterized LOC104420707)
- LOC104454280 (40S ribosomal protein S15a-1)
- LOC104453496 (protein NUCLEOLAR COMPLEX ASSOCIATED 4)
- LOC104421686 (adenylate kinase isoenzyme 6 homolog)
- LOC104436434 (40S ribosomal protein S3-3)
- LOC104445169 (40S ribosomal protein S18)
- LOC104449943 (uncharacterized protein At3g06530)
- LOC104426617 (U3 small nucleolar RNA-associated protein 18 homolog)
- LOC104420915 (40S ribosomal protein S11)
- LOC104442247 (40S ribosomal protein S13)
- LOC104433838 (40S ribosomal protein S15a-1)
- Eucgr.G03319
- LOC104424942 (DDB1- and CUL4-associated factor 13)
- LOC104425650 (40S ribosomal protein S4-3)
- LOC104454458 (40S ribosomal protein S26-3)
- LOC104432289 (40S ribosomal protein S21-2)
- LOC104442284 (40S ribosomal protein S14-2)
- Eucgr.D01820
- Eucgr.G02515
- LOC104437636 (40S ribosomal protein S11)
- LOC104449250 (WD repeat-containing protein PCN)
- LOC104425972 (40S ribosomal protein S9-2)
- LOC104426773 (hypothetical protein)
- LOC104426594 (40S ribosomal protein S20-2)
- LOC104448638 (bystin)
- LOC104426537 (40S ribosomal protein S23)
- LOC104450824 (40S ribosomal protein S18)
- LOC104445721 (protein LTV1 homolog)
- LOC104446325 (rRNA biogenesis protein RRP5)
- LOC104453304 (40S ribosomal protein S25-2)
- Eucgr.L00891
- LOC104436101 (40S ribosomal protein S12)
- LOC104425945 (WD repeat-containing protein 3)
- LOC104424450 (RNA-binding protein pno1)
- LOC104423157 (periodic tryptophan protein 2)
- LOC104456611 (uncharacterized LOC104456611)
- Eucgr.L02469
- LOC104419358 (40S ribosomal protein S9-2)
- LOC104437297 (U3 small nucleolar RNA-associated protein 21 homolog)
- LOC104430501 (40S ribosomal protein S24-1)
- LOC104419498 (40S ribosomal protein S9-2)
- LOC104440793 (40S ribosomal protein S14-3)
- LOC104418317 (40S ribosomal protein S6)
- LOC104420994 (40S ribosomal protein S26-3)
- LOC104443580 (probable U3 small nucleolar RNA-associated protein 11)
- LOC104422039 (guanine nucleotide-binding protein subunit beta-like protein)
- LOC104454090 (40S ribosomal protein S17-2)
- LOC104422903 (40S ribosomal protein Sa-2)
- LOC104425826 (guanine nucleotide-binding protein subunit beta-like protein)
- LOC104433524 (ubiquitin-40S ribosomal protein S27a)
- LOC104453187 (40S ribosomal protein S16)
- Eucgr.G01620
- LOC104436339 (40S ribosomal protein S3-3)
- LOC104438149 (40S ribosomal protein S3-3)
- LOC104449433 (40S ribosomal protein S7)
- LOC104455455 (uncharacterized LOC104455455)
- Eucgr.A00153
- LOC104433365 (nucleolar protein 14)

Protein biosynthesis > ribosome biogenesis > ribosome assembly (1):
- LOC104455938 (probable protein arginine N-methyltransferase 3)

Identifier: 17.1
Parent bin: Protein biosynthesis
Child terms with annotated genes: Protein biosynthesis > ribosome biogenesis > rRNA biosynthesis (31); Protein biosynthesis > ribosome biogenesis > large ribosomal subunit (LSU) (160); Protein biosynthesis > ribosome biogenesis > small ribosomal subunit (SSU) (104); Protein biosynthesis > ribosome biogenesis > ribosome assembly (1)
